A KEGG organism pathway
Organism: Desulfomicrobium sp. ZS1 (Prokaryotes > Bacteria > Thermodesulfobacteriota > Desulfomicrobium)
Projected from a reference pathway through KEGG orthologs, so not all of it need apply to this organism.

Reaction sequence 1:
Step 1: Pimeloyl-[acyl-carrier protein] => 8-Amino-7-oxononanoate. Pimeloyl-[acyl-carrier protein] + L-Alanine <=> 8-Amino-7-oxononanoate + Acyl-carrier protein + CO2 (R10124, EC 2.3.1.47). Catalysed by 8-amino-7-oxononanoate synthase: NLA06_07680.
Step 2: New starting compound: Pimeloyl-CoA => 8-Amino-7-oxononanoate. Pimeloyl-CoA + L-Alanine <=> 8-Amino-7-oxononanoate + CoA + CO2 (R03210, EC 2.3.1.47). Catalysed by 8-amino-7-oxononanoate synthase: NLA06_07680.
Step 3: 8-Amino-7-oxononanoate => 7,8-Diaminononanoate. S-Adenosyl-L-methionine + 8-Amino-7-oxononanoate <=> S-Adenosyl-4-methylthio-2-oxobutanoate + 7,8-Diaminononanoate (R03231, EC 2.6.1.62). Catalysed by adenosylmethionine---8-amino-7-oxononanoate aminotransferase: bioA (NLA06_13515).
Step 4: 7,8-Diaminononanoate => Dethiobiotin. ATP + 7,8-Diaminononanoate + CO2 <=> ADP + Orthophosphate + Dethiobiotin (R03182, EC 6.3.3.3). Catalysed by dethiobiotin synthetase: bioD (NLA06_07685).
Step 5: Dethiobiotin => Biotin. Dethiobiotin + Sulfur donor + 2 S-Adenosyl-L-methionine + 2 e- + 2 H+ <=> Biotin + 2 L-Methionine + 2 5'-Deoxyadenosine (R01078, EC 2.8.1.6). Catalysed by biotin synthase: bioB (NLA06_07650).

Reaction sequence 2 (genes listed for only part of it):
Step 1: Malonyl-[acyl-carrier protein] => Malonyl-[acp] methyl ester. Reaction R09543. No gene is listed for this step.
Step 2: Malonyl-[acp] methyl ester => 3-Ketoglutaryl-[acp] methyl ester. Malonyl-[acp] methyl ester + Malonyl-[acyl-carrier protein] <=> 3-Ketoglutaryl-[acp] methyl ester + CO2 + Acyl-carrier protein (R10115, EC 2.3.1.179). Catalysed by 3-oxoacyl-[acyl-carrier-protein] synthase II: fabF (NLA06_00330), NLA06_07670.
Step 3: 3-Ketoglutaryl-[acp] methyl ester => 3-Hydroxyglutaryl-[acp] methyl ester. 3-Ketoglutaryl-[acp] methyl ester + NADPH + H+ <=> 3-Hydroxyglutaryl-[acp] methyl ester + NADP+ (R10116, EC 1.1.1.100). Catalysed by 3-oxoacyl-[acyl-carrier protein] reductase: fabG (NLA06_00340), NLA06_07660.
Step 4: 3-Hydroxyglutaryl-[acp] methyl ester => Enoylglutaryl-[acp] methyl ester. 3-Hydroxyglutaryl-[acp] methyl ester <=> Enoylglutaryl-[acp] methyl ester + H2O (R10117, EC 4.2.1.59). Catalysed by 3-hydroxyacyl-[acyl-carrier-protein] dehydratase: fabZ (NLA06_16785).
Step 5: Enoylglutaryl-[acp] methyl ester => Glutaryl-[acp] methyl ester. Enoylglutaryl-[acp] methyl ester + NADPH + H+ <=> Glutaryl-[acp] methyl ester + NADP+ (R10118, EC 1.3.1.10). Catalysed by enoyl-[acyl-carrier protein] reductase I: NLA06_11320.
Step 6: Glutaryl-[acp] methyl ester => 3-Ketopimeloyl-[acp] methyl ester. Glutaryl-[acp] methyl ester + Malonyl-[acyl-carrier protein] <=> 3-Ketopimeloyl-[acp] methyl ester + CO2 + Acyl-carrier protein (R10119, EC 2.3.1.179). Catalysed by 3-oxoacyl-[acyl-carrier-protein] synthase II: fabF, NLA06_07670.
Step 7: 3-Ketopimeloyl-[acp] methyl ester => 3-Hydroxypimeloyl-[acp] methyl ester. 3-Ketopimeloyl-[acp] methyl ester + NADPH + H+ <=> 3-Hydroxypimeloyl-[acp] methyl ester + NADP+ (R10120, EC 1.1.1.100). Catalysed by 3-oxoacyl-[acyl-carrier protein] reductase: fabG, NLA06_07660.
Step 8: 3-Hydroxypimeloyl-[acp] methyl ester => Enoylpimeloyl-[acp] methyl ester. 3-Hydroxypimeloyl-[acp] methyl ester <=> Enoylpimeloyl-[acp] methyl ester + H2O (R10121, EC 4.2.1.59). Catalysed by 3-hydroxyacyl-[acyl-carrier-protein] dehydratase: fabZ.
Step 9: Enoylpimeloyl-[acp] methyl ester => Pimeloyl-[acyl-carrier protein] methyl ester. Enoylpimeloyl-[acp] methyl ester + NADPH + H+ <=> Pimeloyl-[acyl-carrier protein] methyl ester + NADP+ (R10122, EC 1.3.1.10). Catalysed by enoyl-[acyl-carrier protein] reductase I: NLA06_11320.
Step 10: Pimeloyl-[acyl-carrier protein] methyl ester => Pimeloyl-[acyl-carrier protein]. Reaction R09725. No gene is listed for this step.

Further reactions:
8-Amino-7-(carboxyamino)nonanoate => Dethiobiotin. 8-Amino-7-(carboxyamino)nonanoate + ATP <=> Dethiobiotin + ADP + Orthophosphate (R12934, EC 6.3.3.3). Catalysed by dethiobiotin synthetase: bioD.
Biotin => Biotinyl-5'-AMP. ATP + Biotin <=> Diphosphate + Biotinyl-5'-AMP (R01074, EC 6.3.4.15). Catalysed by BirA family transcriptional regulator, biotin operon repressor / biotin---[acetyl-CoA-carboxylase] ligase: NLA06_04525.
Biotinyl-5'-AMP => Holo-[carboxylase]. Biotinyl-5'-AMP + Apo-[carboxylase] <=> AMP + Holo-[carboxylase] (R05145, EC 6.3.4.15). Catalysed by BirA family transcriptional regulator, biotin operon repressor / biotin---[acetyl-CoA-carboxylase] ligase: NLA06_04525.

This pathway is Biotin metabolism - Desulfomicrobium sp. ZS1.
KEGG pathway desu00780
Class: Metabolism > Metabolism of cofactors and vitamins

Biotin (vitamin H or vitamin B7) is the essential cofactor of biotin-dependent carboxylases, such as pyruvate carboxylase and acetyl-CoA carboxylase. Mammals cannot synthesize biotin, while in bacteria, fungi, and plants it is synthesized from pimelate thioester through different pathways. In E. coli and many organisms, pimelate thioester is derived from malonyl-ACP. The pathway starts with the methylation to malonyl-ACP methyl ester, followed by the fatty acid chain elongation cycle to form pimeloyl-ACP methyl ester, which is then demethylated to form pimeloyl-ACP. Pimeloyl-ACP is converted to biotin through the final four steps in the biotin bicyclic ring assembly, which are conserved among biotin-producing organisms. In B. subtilis, biotin is derived from pimeloyl-ACP formed by oxidative cleavage of long-chain acyl-ACPs. Some bacteria synthesize biotin from pimeloyl-CoA derived from pimelate. Biotin is covalently attached to biotin-dependent carboxylase by biotin protein ligase, also known as holocarboxylase synthase in mammals, to form an active holocarboxylase. After degradation of the biotinylated carboxylase into biocytin, it is further degraded by biotinidase to release free biotin, which is recycled in holocarboxylase synthesis. Biotin is catabolized by beta-oxidation of the valeric acid side chain or oxidation of sulfur in the heterocyclic ring.

Modules complete in this genome:
Biotin biosynthesis, pimeloyl-ACP/CoA => biotin (M00123)
